# Nucleotide excision repair - Capricornis sumatraensis (Sumatran serow)
KEGG pathway csum03420
Organism: Capricornis sumatraensis (Sumatran serow) (Eukaryotes > Animals > Mammals > Artiodactyla)
Projected from a reference pathway through KEGG orthologs, so not all of it need apply to this organism.
Class: Genetic Information Processing > Replication and repair

[Genes]
CDK7 (138094506): cyclin-dependent kinase 7 [K02202; EC 2.7.11.22, 2.7.11.23]
POLE (138093856): DNA polymerase epsilon subunit 1 [K02324; EC 2.7.7.7]
POLE2 (138073289): DNA polymerase epsilon subunit 2 [K02325; EC 2.7.7.7]
POLE3 (138081220): DNA polymerase epsilon subunit 3 [K02326; EC 2.7.7.7]
138089178: DNA polymerase epsilon subunit 3 [K02326; EC 2.7.7.7]
POLD1 (138096339): DNA polymerase delta subunit 1 [K02327; EC 2.7.7.7]
POLD2 (138080008): DNA polymerase delta subunit 2 [K02328]
POLR2A (138084770): DNA-directed RNA polymerase II subunit RPB1 [K03006; EC 2.7.7.6]
POLR2J (138075489): DNA-directed RNA polymerase II subunit RPB11 [K03008]
POLR2K (138088634): DNA-directed RNA polymerases I, II, and III subunit RPABC4 [K03009]
POLR2B (138082081): DNA-directed RNA polymerase II subunit RPB2 [K03010; EC 2.7.7.6]
POLR2C (138097068): DNA-directed RNA polymerase II subunit RPB3 [K03011]
POLR2D (138075966): DNA-directed RNA polymerase II subunit RPB4 [K03012]
POLR2E (138085591): DNA-directed RNA polymerases I, II, and III subunit RPABC1 [K03013]
POLR2F (138078879): DNA-directed RNA polymerases I, II, and III subunit RPABC2 [K03014]
POLR2G (138083977): DNA-directed RNA polymerase II subunit RPB7 [K03015]
POLR2H (138073720): DNA-directed RNA polymerases I, II, and III subunit RPABC3 [K03016]
POLR2I (138096604): DNA-directed RNA polymerase II subunit RPB9 [K03017]
GTF2H1 (138083815): transcription initiation factor TFIIH subunit 1 [K03141]
138094677: transcription initiation factor TFIIH subunit 2 [K03142]
GTF2H3 (138093705): transcription initiation factor TFIIH subunit 3 [K03143]
GTF2H4 (138069592): transcription initiation factor TFIIH subunit 4 [K03144]
POLD3 (138092653): DNA polymerase delta subunit 3 [K03504]
POLD4 (138084075): DNA polymerase delta subunit 4 [K03505]
POLE4 (138088668): DNA polymerase epsilon subunit 4 [K03506; EC 2.7.7.7]
RBX1 (138077954): E3 ubiquitin-protein ligase RBX1 [K03868; EC 2.3.2.32]
PCNA (138091537): proliferating cell nuclear antigen [K04802]
CCNH (138086142): cyclin H [K06634]
RPA1 (138083332): replication factor A1 [K07466]
DDB2 (138093258): DNA damage-binding protein 2 [K10140]
ERCC8 (138094617): DNA excision repair protein ERCC-8 [K10570]
CUL4B (138071300): cullin 4 [K10609]
CUL4A (138089301): cullin 4 [K10609]
DDB1 (138084608): DNA damage-binding protein 1 [K10610]
RPA2 (138076026): replication factor A2 [K10739]
RPA3 (138080381): replication factor A3 [K10740]
RPA4 (138070706): replication factor A4 [K10741]
LIG1 (138095842): DNA ligase 1 [K10747; EC 6.5.1.1, 6.5.1.6, 6.5.1.7]
RFC1 (138081764): replication factor C subunit 1 [K10754]
RFC2 (138076118): replication factor C subunit 2/4 [K10755]
RFC4 (138083575): replication factor C subunit 2/4 [K10755]
RFC3 (138089172): replication factor C subunit 3/5 [K10756]
RFC5 (138093435): replication factor C subunit 3/5 [K10756]
XPC (138087479): xeroderma pigmentosum group C-complementing protein [K10838]
RAD23B (138080876): UV excision repair protein RAD23 [K10839]
RAD23A (138085868): UV excision repair protein RAD23 [K10839]
CETN2 (138070845): centrin-2 [K10840]
ERCC6 (138087348): DNA excision repair protein ERCC-6 [K10841]
MNAT1 (138073606): CDK-activating kinase assembly factor MAT1 [K10842]
ERCC3 (138075765): DNA excision repair protein ERCC-3 [K10843; EC 5.6.2.4]
ERCC2 (138096324): DNA excision repair protein ERCC-2 [K10844; EC 5.6.2.3]
GTF2H5 (138089593): TFIIH basal transcription factor complex TTD-A subunit [K10845]
ERCC5 (138089237): DNA excision repair protein ERCC-5 [K10846]
XPA (138080896): DNA-repair protein complementing XP-A cells [K10847]
ERCC4 (138076564): DNA excision repair protein ERCC-4 [K10848; EC 3.1.-.-]
ERCC1 (138096090): DNA excision repair protein ERCC-1 [K10849]
POLR2M (138072626): DNA-directed RNA polymerase II subunit GRINL1A [K21987]
UVSSA (138082053): UV-stimulated scaffold protein A [K23720]
